Cell wall organisation > hemicellulose > xyloglucan
Phyllostachys edulis, MapMan bin assignment (PLAZA 5.0)

Identifier: 21.2.1
Parent bin: Cell wall organisation > hemicellulose
Child terms with annotated genes: Cell wall organisation > hemicellulose > xyloglucan > biosynthesis (50); Cell wall organisation > hemicellulose > xyloglucan > modification and degradation (24)

Cell wall organisation > hemicellulose > xyloglucan > biosynthesis (50):
- PH02Gene32956
- PH02Gene28257
- PH02Gene10786
- PH02Gene32958
- PH02Gene01220
- PH02Gene25933
- PH02Gene25934
- PH02Gene42509
- PH02Gene30177
- PH02Gene00018
- PH02Gene43190
- PH02Gene05716
- PH02Gene19570
- PH02Gene10783
- PH02Gene02172
- PH02Gene24627
- PH02Gene31391
- PH02Gene30182
- PH02Gene02537
- PH02Gene19007
- PH02Gene30178
- PH02Gene30176
- PH02Gene42757
- PH02Gene00587
- PH02Gene30181
- PH02Gene32959
- PH02Gene03633
- PH02Gene00744
- PH02Gene29658
- PH02Gene08495
- PH02Gene10785
- PH02Gene30179
- PH02Gene09339
- PH02Gene37451
- PH02Gene33742
- PH02Gene26677
- PH02Gene43189
- PH02Gene01929
- PH02Gene11034
- PH02Gene01928
- PH02Gene09964
- PH02Gene10784
- PH02Gene20970
- PH02Gene44177
- PH02Gene02538
- PH02Gene32181
- PH02Gene13426
- PH02Gene00588
- PH02Gene44285
- PH02Gene30175

Cell wall organisation > hemicellulose > xyloglucan > modification and degradation (24):
PH02Gene01602, PH02Gene02987, PH02Gene04157, PH02Gene07955, PH02Gene10897, PH02Gene13043, PH02Gene13045, PH02Gene13047, PH02Gene13296, PH02Gene15046, PH02Gene20211, PH02Gene23976, PH02Gene27833, PH02Gene28193, PH02Gene28195, PH02Gene29523, PH02Gene30702, PH02Gene31716, PH02Gene31722, PH02Gene34708, PH02Gene38015, PH02Gene41285, PH02Gene43773, PH02Gene47271
